Organism: Digitaria exilis
Source: MapMan bin assignment (PLAZA 5.0)

Genes assigned to this bin (2):
- Dexi9A01G0021720
- Dexi9B01G0021170

MapMan bin: Protein biosynthesis > ribosome biogenesis > large ribosomal subunit (LSU) > LSU processome > pre-60S ribosomal subunit nuclear export > ATP-dependent export factor (MDN1)
Identifier: 17.1.2.2.2.4
Parent bin: Protein biosynthesis > ribosome biogenesis > large ribosomal subunit (LSU) > LSU processome > pre-60S ribosomal subunit nuclear export
